Viral life cycle - HIV-1 - Cercospora beticola
KEGG pathway cbet03250
Organism: Cercospora beticola (Eukaryotes > Fungi > Ascomycetes > Dothideomycetes)
Genes are placed on KEGG's reference pathway by orthology. The organism may not use every step.
Class: Genetic Information Processing > Information processing in viruses

Interactions and regulation (reference wiring, genes placed by orthology)
  Key: -> activation, -| inhibition, => induced expression, =| repressed expression, --- binding, -+- dissociation, ..> indirect effect, -/- lost interaction, ... state change.
  CB0940_07894 [RAN] --- CB0940_04862 [XPO1]

Genes
  CB0940_08414: Peptidyl-prolyl cis-trans isomerase ssp-1 [K09578; EC 5.2.1.8]
  CB0940_10732: SWI/SNF chromatin-remodeling complex subunit SNF5 [K11648]
  CB0940_03930: hypotheticalsprotein [K15436]
  CB0940_07622: Histone acetyltransferase GCN5 [K06062; EC 2.3.1.48]
  CB0940_03103: Transcription elongation factor spt4 [K15171]
  CB0940_01265: Transcription elongation factor spt5 [K15172]
  CB0940_04862: Exportin-1 [K14290]
  CB0940_07894: GTP-binding nuclear protein GSP1/Ran [K07936]
  CB0940_01792: Vacuolar protein sorting-associated protein 27 [K12182]
  CB0940_01595: Charged multivesicular body protein 6 [K12195]
  CB0940_11882: Vacuolar-sorting protein SNF7 [K12194]
  CB0940_04925: pH-response regulator protein palA/RIM20 [K12200]
  CB0940_05676: Vacuolar protein sorting-associated protein 4 [K12196]
